Upstream protein: Bcl10
Organism: Rattus norvegicus (translated from human by orthology)
Modification: phosphorylation
Evidence: text mining, prediction, high-throughput screens or automatic expansion of pathway diagrams; not curated as such by hand; the effect may be indirect
Protein name: B-cell lymphoma/leukemia 10

Proteins and sites reported downstream:
1. Bcl10: Ser138 [REACH; PMID 24411492]